Intracellular signaling by second messengers

Organism: Schizosaccharomyces pombe
Source: Reactome R-SPO-9006925

Inferred computationally, by protein orthology, from the curated human pathway; names of forms and residue numbers follow that pathway's proteins.

Evidence (PubMed): 25056711, 27065076, 26588873, 26275497, 26922871

Parent pathway: Signaling Pathways
Contains the pathways:
- PI3K/AKT Signaling
- DAG and IP3 signaling

Genes (sub-pathways included) (24): SPAC6B12.03c, bit61, cgs1, cps3, cyr1, its3, ksg1, maf1, paa1, par1, par2, pck1, pck2, pka1, pop3, ppa1, ppa2, psk1, sck1, sck2, sin1, ste20, tor2, tsc2